Organism: Oropetium thomaeum
Source: MapMan bin assignment (PLAZA 5.0)

Genes assigned to this bin (1):
- Ot_Chr7_g21950

MapMan bin: Photosynthesis > photophosphorylation > chlororespiration > NADH dehydrogenase-like (NDH) complex > lumen subcomplex L > component PnsL3/PQL2
Identifier: 1.1.8.1.4.3
Parent bin: Photosynthesis > photophosphorylation > chlororespiration > NADH dehydrogenase-like (NDH) complex > lumen subcomplex L
